Organism: Winogradskyella pacifica. Proteins placed by automatic annotation (unreviewed entries).

Sub-pathway: N(2)-acetyl-L-ornithine from L-glutamate
Step 2 of 4: acetylglutamate kinase (EC 2.7.2.8). Genes: argB (DFQ09_101396, A0A3D9N601)
  N-acetyl-L-glutamate + ATP = N-acetyl-L-glutamyl 5-phosphate + ADP [RHEA:14629]
Step 3 of 4: N-acetyl-gamma-glutamyl-phosphate reductase (EC 1.2.1.38). Genes: argC (DFQ09_101392, A0A3D9NAN8)
  N-acetyl-L-glutamate 5-semialdehyde + phosphate + NADP(+) = N-acetyl-L-glutamyl 5-phosphate + NADPH + H(+) [RHEA:21588]

Sub-pathway: carbamoyl phosphate from bicarbonate
Step 1 of 1: carbamoyl-phosphate synthase (glutamine-hydrolyzing) (EC 6.3.5.5). Genes: carA (DFQ09_10658, A0A3D9LMD1)
  hydrogencarbonate + L-glutamine + 2 ATP + H2O = carbamoyl phosphate + L-glutamate + 2 ADP + phosphate + 2 H(+) [RHEA:18633]
  L-glutamine + H2O = L-glutamate + NH4(+) [RHEA:15889]

Sub-pathway: L-arginine from L-ornithine and carbamoyl phosphate
Step 3 of 3: argininosuccinate lyase (EC 4.3.2.1). Genes: argH (DFQ09_101398, A0A3D9N6T0)
  2-(N(omega)-L-arginino)succinate = fumarate + L-arginine [RHEA:24020]

Not placed at a step:
Member: N-succinylornithine carbamoyltransferase (EC 2.1.3.11). Genes: argF' (DFQ09_101395, A0A3D9N5Y1)
  N(2)-succinyl-L-ornithine + carbamoyl phosphate = N(2)-succinyl-L-citrulline + phosphate + H(+) [RHEA:25884]
Other members. Genes: DFQ09_101391 (A0A3D9N443)

Pathway: L-arginine biosynthesis (amino-acid biosynthesis) in Winogradskyella pacifica.
